23S rRNA modification in Peptacetobacter hiranonis DSM 13275

Genome GCF_008151785.1 (Clostridia); 7 of 12 orthologous groups present.

- RlmH, 23S rRNA pseudoU1915 N3-methylase RlmH (COG1576; EC 2.1.1.177): KGNDJEFE_RS01180 (WP_006440992.1, 159 aa)
  pseudouridine(1915) in 23S rRNA + S-adenosyl-L-methionine = N(3)-methylpseudouridine(1915) in 23S rRNA + S-adenosyl-L-homocysteine + H(+)
- RlmK, 23S rRNA G2069 N7-methylase RlmK or C1962 C5-methylase RlmI (COG1092; EC 2.1.1.264): KGNDJEFE_RS01450 (WP_006441051.1, 289 aa)
  guanosine(2069) in 23S rRNA + S-adenosyl-L-methionine = N(2)-methylguanosine(2069) in 23S rRNA + S-adenosyl-L-homocysteine + H(+)
- RlmL, 23S rRNA G2445 N2-methylase RlmL (COG0116; EC 2.1.1.173): KGNDJEFE_RS07175 (WP_006440171.1, 386 aa)
  guanosine(2445) in 23S rRNA + S-adenosyl-L-methionine = N(2)-methylguanosine(2445) in 23S rRNA + S-adenosyl-L-homocysteine + H(+)
- RlmN, 23S rRNA A2503 and tRNA A37 adenine C2-methylase RlmN (COG0820; EC 2.1.1.192): KGNDJEFE_RS04340 (WP_006440012.1, 342 aa)
  (1) adenosine(2503) in 23S rRNA + 2 reduced [2Fe-2S]-[ferredoxin] + 2 S-adenosyl-L-methionine = 2-methyladenosine(2503) in 23S rRNA + 5'-deoxyadenosine + L-methionine + 2 oxidized [2Fe-2S]-[ferredoxin] + S-adenosyl-L-homocysteine. (2) adenosine(37) in tRNA + 2 reduced [2Fe-2S]-[ferredoxin] + 2 S-adenosyl-L-methionine = 2-methyladenosine(37) in tRNA + 5'-deoxyadenosine + L-methionine + 2 oxidized [2Fe-2S]-[ferredoxin] + S-adenosyl-L-homocysteine
- RlhA, 23S rRNA C2501 and tRNA U34 5'-hydroxylation protein RlhA/YrrN/YrrO (COG0826): KGNDJEFE_RS04680 (WP_040410535.1, 413 aa), KGNDJEFE_RS09870 (WP_006440763.1, 809 aa)
- RluA, 23S rRNA- or tRNA-specific pseudouridine synthase RluA (COG0564; EC 5.4.99.28;EC 5.4.99.29): KGNDJEFE_RS01455 (WP_006441052.1, 226 aa), KGNDJEFE_RS04455 (WP_006440036.1, 309 aa), KGNDJEFE_RS09685 (WP_006440796.1, 303 aa)
  uridine(32) in tRNA = pseudouridine(32) in tRNA; uridine(746) in 23S rRNA = pseudouridine(746) in 23S rRNA
- MrnC, 23S rRNA maturation mini-RNase III (COG1939; EC 3.1.26.-): KGNDJEFE_RS00360 (WP_006440477.1, 131 aa)
Not found in this genome: RlmE (COG0293), RlmF (COG3129), RlmJ (COG2961), RlmM (COG2933), YhaM (COG3481)
